Organism: Oryza sativa ssp. japonica
Source: MapMan bin assignment (PLAZA 5.0)

Genes assigned to this bin (5):
- LOC4339517 (putative clathrin assembly protein At2g01600)
- LOC9270026 (probable clathrin assembly protein At4g32285)
- LOC4328473 (putative clathrin assembly protein At5g57200)
- LOC4323889 (putative clathrin assembly protein At2g01600)
- LOC9270756 (putative clathrin assembly protein At1g03050)

MapMan bin: Vesicle trafficking > post-Golgi trafficking > clathrin coated vesicle (CCV) machinery > CCV accessory factor activities > adaptor protein (ECA1/2)
Identifier: 22.3.1.8.2
Parent bin: Vesicle trafficking > post-Golgi trafficking > clathrin coated vesicle (CCV) machinery > CCV accessory factor activities
